MapMan bin: Protein homeostasis > proteolysis > cysteine-type peptidase activities > C26-class gamma-glutamyl peptidase
Species: Erigeron canadensis
Database: MapMan bin assignment (PLAZA 5.0)
Identifier: 19.4.1.5
Parent bin: Protein homeostasis > proteolysis > cysteine-type peptidase activities

Genes assigned to this bin (4):
ECA240G2527, ECA236G2311, ECA236G1618, ECA234G2673
